L-threonine biosynthesis in Pseudolactococcus hodotermopsidis

Class: Amino-acid biosynthesis. Proteins placed by automatic annotation (unreviewed entries).

Sub-pathway: L-threonine from L-aspartate
Step 1 of 5: aspartate kinase (EC 2.7.2.4). Genes: thrA (Hs30E_15170, A0A6A0BDT3)
  L-aspartate + ATP = 4-phospho-L-aspartate + ADP [RHEA:23776]
Step 2 of 5: aspartate-semialdehyde dehydrogenase (EC 1.2.1.11). Genes: asd (Hs30E_08180, A0A6A0BEK9)
  L-aspartate 4-semialdehyde + phosphate + NADP(+) = 4-phospho-L-aspartate + NADPH + H(+) [RHEA:24284]
Step 3 of 5: homoserine dehydrogenase (EC 1.1.1.3). Genes: hom (Hs30E_03260, A0A6A0BAU6)
  L-homoserine + NADP(+) = L-aspartate 4-semialdehyde + NADPH + H(+) [RHEA:15761]
Step 4 of 5: homoserine kinase (EC 2.7.1.39). Genes: thrB (Hs30E_03250, A0A6A0BBK6)
  L-homoserine + ATP = O-phospho-L-homoserine + ADP + H(+) [RHEA:13985]
